Lipoprotein biosynthesis (N-acyl transfer) in Gloeomargarita lithophora Alchichica-D10

Class: Protein modification. Proteins placed by automatic annotation (unreviewed entries).

Member: apolipoprotein N-acyltransferase (EC 2.3.1.269). Genes: lnt (GlitD10_0199, A0A1J0A992)
  N-terminal S-1,2-diacyl-sn-glyceryl-L-cysteinyl-[lipoprotein] + a glycerophospholipid = N-acyl-S-1,2-diacyl-sn-glyceryl-L-cysteinyl-[lipoprotein] + a 2-acyl-sn-glycero-3-phospholipid + H(+) [RHEA:48228]
